Pentose phosphate pathway in Leuconostoc suionicum
Subsystem of Leuconostoc mesenteroides subsp. suionicum strain LT-38 (Tjmoutinho/Lactobacillus), a genome-scale metabolic model of Leuconostoc suionicum. It holds 12 reactions and 17 genes.
The model file names no subsystems; reactions are grouped by the subsystem or pathway that their identifiers have in BiGG, VMH, KEGG or MetaCyc, so a group may be only a fragment of its pathway.

reaction | equation | compartment | EC | gene rule | PMID
ATP:D-ribose 5-phosphotransferase | ATP + D-Ribose <-> ADP + H+ + ribose-5-phosphate | cytosol | 2.7.1.15 | 1511761_._4_._peg_._1014 or 1511761_._4_._peg_._906 | -
ATP:D-ribose-5-phosphate diphosphotransferase | ATP + ribose-5-phosphate <-> AMP + H+ + PRPP | cytosol | 2.7.6.1 | 1511761_._4_._peg_._123 or 1511761_._4_._peg_._914 | -
Sedoheptulose-7-phosphate:D-glyceraldehyde-3-phosphate glycolaldehyde transferase | Glyceraldehyde3-phosphate + Sedoheptulose7-phosphate <-> ribose-5-phosphate + D-Xylulose5-phosphate | cytosol | 2.2.1.1 | 1511761_._4_._peg_._1375 or 1511761_._4_._peg_._1376 | -
D-Ribose 1,5-phosphomutase | Ribose 1-phosphate <-> ribose-5-phosphate | cytosol | 5.4.2.2, 5.4.2.7 | 1511761_._4_._peg_._1113 | -
D-Ribulose-5-phosphate 3-epimerase | D-Ribulose5-phosphate <-> D-Xylulose5-phosphate | cytosol | 5.1.3.1 | 1511761_._4_._peg_._1698 or 1511761_._4_._peg_._1616 | -
D-Xylulose 5-phosphate D-glyceraldehyde-3-phosphate-lyase (adding phosphate; acetyl-phosphate-forming) | Phosphate + D-Xylulose5-phosphate -> H2O + Glyceraldehyde3-phosphate + Acetylphosphate | cytosol | 4.1.2.22, 4.1.2.9 | 1511761_._4_._peg_._134 | -
ATP:2-dehydro-3-deoxy-D-gluconate 6-phosphotransferase | ATP + 2-keto-3-deoxygluconate <-> ADP + H+ + 2-Keto-3-deoxy-6-phosphogluconate | cytosol | 2.7.1.178, 2.7.1.45 | 1511761_._4_._peg_._371 or 1511761_._4_._peg_._703 | -
Deoxyribokinase | ADP + H+ + deoxyribose-5-phosphate <-> ATP + Thyminose | cytosol | 2.7.1.15 | 1511761_._4_._peg_._1014 or 1511761_._4_._peg_._906 | -
ATP:D-Gluconate 6-phosphotransferase | ATP + GLCN <-> ADP + H+ + 6-Phospho-D-gluconate | cytosol | 2.7.1.12 | 1511761_._4_._peg_._769 or 1511761_._4_._peg_._769 | -
6-Phospho-D-gluconate:NADP+ 2-oxidoreductase (decarboxylating) | NADP + 6-Phospho-D-gluconate -> NADPH + CO2 + D-Ribulose5-phosphate | cytosol | 1.1.1.351, 1.1.1.44 | 1511761_._4_._peg_._1145 or 1511761_._4_._peg_._768 | -
beta-D-Glucose-6-phosphate:NADP+ 1-oxoreductase | NADP + beta-D-Glucose 6-phosphate <-> NADPH + H+ + 6-phospho-D-glucono-1-5-lactone | cytosol | 1.1.1.49 | 1511761_._4_._peg_._196 | -
6-Phospho-D-glucono-1,5-lactone lactonohydrolase | H2O + 6-phospho-D-glucono-1-5-lactone -> H+ + 6-Phospho-D-gluconate | cytosol | 3.1.1.31 | 1511761_._4_._peg_._871 | -

Genes: 1511761_._4_._peg_._1014, 1511761_._4_._peg_._906, 1511761_._4_._peg_._371, 1511761_._4_._peg_._703, 1511761_._4_._peg_._1698, 1511761_._4_._peg_._1616, 1511761_._4_._peg_._871, 1511761_._4_._peg_._123, 1511761_._4_._peg_._914, 1511761_._4_._peg_._1145, 1511761_._4_._peg_._768, 1511761_._4_._peg_._134, 1511761_._4_._peg_._1375, 1511761_._4_._peg_._1376, 1511761_._4_._peg_._769, 1511761_._4_._peg_._196, 1511761_._4_._peg_._1113